# Lipoic acid metabolism - Streptomyces tuirus
KEGG pathway stui00785
Organism: Streptomyces tuirus (Prokaryotes > Bacteria > Actinomycetota > Streptomyces)
Projected from a reference pathway through KEGG orthologs, so not all of it need apply to this organism.
Class: Metabolism > Metabolism of cofactors and vitamins

[Pyruvate oxidation, pyruvate => acetyl-CoA (module M00307, complete in this genome)]
(1) Pyruvate + Thiamin diphosphate => 2-(alpha-Hydroxyethyl)thiamine diphosphate. Pyruvate + Thiamin diphosphate <=> 2-(alpha-Hydroxyethyl)thiamine diphosphate + CO2 (R00014, EC 1.2.4.1). Catalysed by pyruvate dehydrogenase E1 component: GCM10017668_18360, GCM10017668_20190.
(2) 2-(alpha-Hydroxyethyl)thiamine diphosphate + Enzyme N6-(lipoyl)lysine <=> [Dihydrolipoyllysine-residue acetyltransferase] S-acetyldihydrolipoyllysine + Thiamin diphosphate (R03270, EC 1.2.4.1). Catalysed by pyruvate dehydrogenase E1 component: GCM10017668_18360, GCM10017668_20190.
(3) [Dihydrolipoyllysine-residue acetyltransferase] S-acetyldihydrolipoyllysine => Acetyl-CoA + Enzyme N6-(dihydrolipoyl)lysine. Acetyl-CoA + Enzyme N6-(dihydrolipoyl)lysine <=> CoA + [Dihydrolipoyllysine-residue acetyltransferase] S-acetyldihydrolipoyllysine (R02569, EC 2.3.1.12). Catalysed by pyruvate dehydrogenase E2 component (dihydrolipoyllysine-residue acetyltransferase): GCM10017668_18340.
* Alternative to steps 1-3: Pyruvate => Acetyl-CoA. Pyruvate + CoA + NAD+ <=> Acetyl-CoA + CO2 + NADH + H+ (R00209, EC 1.2.1.104). Catalysed by pyruvate dehydrogenase E1 component: GCM10017668_18360, GCM10017668_20190; dihydrolipoyl dehydrogenase: GCM10017668_18330; pyruvate dehydrogenase E2 component (dihydrolipoyllysine-residue acetyltransferase): GCM10017668_18340.
(4) Enzyme N6-(dihydrolipoyl)lysine <=> Enzyme N6-(lipoyl)lysine. Enzyme N6-(dihydrolipoyl)lysine + NAD+ <=> Enzyme N6-(lipoyl)lysine + NADH + H+ (R07618, EC 1.8.1.4). Catalysed by dihydrolipoyl dehydrogenase: GCM10017668_18330.

[Lipoic acid biosynthesis, plants and bacteria, octanoyl-ACP => dihydrolipoyl-E2/H (module M00881, complete in this genome)]
(1) Octanoyl-[acp] => [Lipoyl-carrier protein E2]-N6-octanoyl-L-lysine. Octanoyl-[acp] + Lipoyl-carrier protein E2 <=> [Lipoyl-carrier protein E2]-N6-octanoyl-L-lysine + Acyl-carrier protein (R12427, EC 2.3.1.181). Catalysed by lipoyl(octanoyl) transferase: lipB (GCM10017668_18460).
(2) [Lipoyl-carrier protein E2]-N6-octanoyl-L-lysine => Enzyme N6-(dihydrolipoyl)lysine. [Lipoyl-carrier protein E2]-N6-octanoyl-L-lysine + [Fe-S] cluster scaffold protein carrying a [4Fe-4S]2+ cluster + 2 S-Adenosyl-L-methionine + 2 Reduced [2Fe-2S] ferredoxin + 8 H+ <=> Enzyme N6-(dihydrolipoyl)lysine + [Fe-S] cluster scaffold protein + 2 Hydrogen sulfide + 4 Fe2+ + 2 L-Methionine + 2 5'-Deoxyadenosine + 2 Oxidized [2Fe-2S] ferredoxin (R12423, EC 2.8.1.8). Catalysed by lipoyl synthase: lipA (GCM10017668_18470).
(3) From the substrate of step 1: Octanoyl-[acp] => [Glycine cleavage system H]-N6-octanoyl-L-lysine. Octanoyl-[acp] + Glycine cleavage system H <=> [Glycine cleavage system H]-N6-octanoyl-L-lysine + Acyl-carrier protein (R12428, EC 2.3.1.181). Catalysed by lipoyl(octanoyl) transferase: lipB.
(4) [Glycine cleavage system H]-N6-octanoyl-L-lysine => Dihydrolipoylprotein. [Glycine cleavage system H]-N6-octanoyl-L-lysine + [Fe-S] cluster scaffold protein carrying a [4Fe-4S]2+ cluster + 2 S-Adenosyl-L-methionine + 2 Reduced [2Fe-2S] ferredoxin + 8 H+ <=> Dihydrolipoylprotein + [Fe-S] cluster scaffold protein + 2 Hydrogen sulfide + 4 Fe2+ + 2 L-Methionine + 2 5'-Deoxyadenosine + 2 Oxidized [2Fe-2S] ferredoxin (R12424, EC 2.8.1.8). Catalysed by lipoyl synthase: lipA.

[Glycine cleavage system (module M00621, complete in this genome)]
(1) Glycine + Lipoylprotein <=> [Protein]-S8-aminomethyldihydrolipoyllysine + CO2 (R03425, EC 1.4.4.2). Catalysed by glycine cleavage system P protein (glycine dehydrogenase): gcvP (GCM10017668_09500).
(2) [Protein]-S8-aminomethyldihydrolipoyllysine + Tetrahydrofolate <=> Dihydrolipoylprotein + 5,10-Methylenetetrahydrofolate + Ammonia (R04125, EC 2.1.2.10). Catalysed by glycine cleavage system T protein (aminomethyltransferase): gcvT (GCM10017668_49760).
(3) Dihydrolipoylprotein <=> Lipoylprotein. Dihydrolipoylprotein + NAD+ <=> Lipoylprotein + NADH + H+ (R03815, EC 1.8.1.4). Catalysed by dihydrolipoyl dehydrogenase: GCM10017668_18330.
(4) From the substrate of step 2: Glycine + Tetrahydrofolate => Ammonia + 5,10-Methylenetetrahydrofolate. Glycine + Tetrahydrofolate + NAD+ <=> 5,10-Methylenetetrahydrofolate + Ammonia + CO2 + NADH + H+ (R01221, EC 1.4.1.27). Catalysed by glycine cleavage system P protein (glycine dehydrogenase): gcvP; dihydrolipoyl dehydrogenase: GCM10017668_18330; glycine cleavage system T protein (aminomethyltransferase): gcvT; glycine cleavage system H protein: gcvH (GCM10017668_49750).

[Further reactions]
* Links Enzyme N6-(dihydrolipoyl)lysine + 2-Methylpropanoyl-CoA and [Dihydrolipoyllysine-residue (2-methylpropanoyl)transferase] S-(2-methylpropanoyl)dihydrolipoyllysine. 2-Methylpropanoyl-CoA + Enzyme N6-(dihydrolipoyl)lysine <=> CoA + [Dihydrolipoyllysine-residue (2-methylpropanoyl)transferase] S-(2-methylpropanoyl)dihydrolipoyllysine (R02662, EC 2.3.1.168). Catalysed by 2-oxoisovalerate dehydrogenase E2 component (dihydrolipoyl transacylase): GCM10017668_35780, GCM10017668_35930.
* Links Enzyme N6-(dihydrolipoyl)lysine + (S)-2-Methylbutanoyl-CoA and [Dihydrolipoyllysine-residue (2-methylpropanoyl)transferase] S-(2-methylbutanoyl)dihydrolipoyllysine. (S)-2-Methylbutanoyl-CoA + Enzyme N6-(dihydrolipoyl)lysine <=> CoA + [Dihydrolipoyllysine-residue (2-methylpropanoyl)transferase] S-(2-methylbutanoyl)dihydrolipoyllysine (R03174, EC 2.3.1.168). Catalysed by 2-oxoisovalerate dehydrogenase E2 component (dihydrolipoyl transacylase): GCM10017668_35780, GCM10017668_35930.
* Links Enzyme N6-(dihydrolipoyl)lysine + 3-Methylbutanoyl-CoA and [Dihydrolipoyllysine-residue (2-methylpropanoyl)transferase] S-(3-methylbutanoyl)dihydrolipoyllysine. 3-Methylbutanoyl-CoA + Enzyme N6-(dihydrolipoyl)lysine <=> CoA + [Dihydrolipoyllysine-residue (2-methylpropanoyl)transferase] S-(3-methylbutanoyl)dihydrolipoyllysine (R04097, EC 2.3.1.168). Catalysed by 2-oxoisovalerate dehydrogenase E2 component (dihydrolipoyl transacylase): GCM10017668_35780, GCM10017668_35930.
* 2-Oxoglutarate + Thiamin diphosphate => 3-Carboxy-1-hydroxypropyl-ThPP. 2-Oxoglutarate + Thiamin diphosphate <=> 3-Carboxy-1-hydroxypropyl-ThPP + CO2 (R00621, EC 1.2.4.2). Catalysed by multifunctional 2-oxoglutarate metabolism enzyme: kgd (GCM10017668_48040).
* 3-Carboxy-1-hydroxypropyl-ThPP + Enzyme N6-(lipoyl)lysine <=> [Dihydrolipoyllysine-residue succinyltransferase] S-succinyldihydrolipoyllysine + Thiamin diphosphate (R03316, EC 1.2.4.2). Catalysed by multifunctional 2-oxoglutarate metabolism enzyme: kgd.
* Links Thiamin diphosphate + 3-Methyl-2-oxobutanoic acid and 2-Methyl-1-hydroxypropyl-ThPP. 3-Methyl-2-oxobutanoic acid + Thiamin diphosphate <=> 2-Methyl-1-hydroxypropyl-ThPP + CO2 (R07599, EC 1.2.4.4). Catalysed by 2-oxoisovalerate dehydrogenase E1 component subunit alpha: pdhA (GCM10017668_35760), pdhA (GCM10017668_35910); 2-oxoisovalerate dehydrogenase E1 component subunit beta: GCM10017668_35770, GCM10017668_35920.
* Links 2-Methyl-1-hydroxypropyl-ThPP + Enzyme N6-(lipoyl)lysine and Thiamin diphosphate + [Dihydrolipoyllysine-residue (2-methylpropanoyl)transferase] S-(2-methylpropanoyl)dihydrolipoyllysine. 2-Methyl-1-hydroxypropyl-ThPP + Enzyme N6-(lipoyl)lysine <=> [Dihydrolipoyllysine-residue (2-methylpropanoyl)transferase] S-(2-methylpropanoyl)dihydrolipoyllysine + Thiamin diphosphate (R07600, EC 1.2.4.4). Catalysed by 2-oxoisovalerate dehydrogenase E1 component subunit alpha: pdhA; 2-oxoisovalerate dehydrogenase E1 component subunit beta: GCM10017668_35770, GCM10017668_35920.
* Links Thiamin diphosphate + 4-Methyl-2-oxopentanoate and 3-Methyl-1-hydroxybutyl-ThPP. 4-Methyl-2-oxopentanoate + Thiamin diphosphate <=> 3-Methyl-1-hydroxybutyl-ThPP + CO2 (R07601, EC 1.2.4.4). Catalysed by 2-oxoisovalerate dehydrogenase E1 component subunit alpha: pdhA; 2-oxoisovalerate dehydrogenase E1 component subunit beta: GCM10017668_35770, GCM10017668_35920.
* Links 3-Methyl-1-hydroxybutyl-ThPP + Enzyme N6-(lipoyl)lysine and Thiamin diphosphate + [Dihydrolipoyllysine-residue (2-methylpropanoyl)transferase] S-(3-methylbutanoyl)dihydrolipoyllysine. 3-Methyl-1-hydroxybutyl-ThPP + Enzyme N6-(lipoyl)lysine <=> [Dihydrolipoyllysine-residue (2-methylpropanoyl)transferase] S-(3-methylbutanoyl)dihydrolipoyllysine + Thiamin diphosphate (R07602, EC 1.2.4.4). Catalysed by 2-oxoisovalerate dehydrogenase E1 component subunit alpha: pdhA; 2-oxoisovalerate dehydrogenase E1 component subunit beta: GCM10017668_35770, GCM10017668_35920.
* Links Thiamin diphosphate + (S)-3-Methyl-2-oxopentanoic acid and 2-Methyl-1-hydroxybutyl-ThPP. (S)-3-Methyl-2-oxopentanoic acid + Thiamin diphosphate <=> 2-Methyl-1-hydroxybutyl-ThPP + CO2 (R07603, EC 1.2.4.4). Catalysed by 2-oxoisovalerate dehydrogenase E1 component subunit alpha: pdhA; 2-oxoisovalerate dehydrogenase E1 component subunit beta: GCM10017668_35770, GCM10017668_35920.
* Links 2-Methyl-1-hydroxybutyl-ThPP + Enzyme N6-(lipoyl)lysine and Thiamin diphosphate + [Dihydrolipoyllysine-residue (2-methylpropanoyl)transferase] S-(2-methylbutanoyl)dihydrolipoyllysine. 2-Methyl-1-hydroxybutyl-ThPP + Enzyme N6-(lipoyl)lysine <=> [Dihydrolipoyllysine-residue (2-methylpropanoyl)transferase] S-(2-methylbutanoyl)dihydrolipoyllysine + Thiamin diphosphate (R07604, EC 1.2.4.4). Catalysed by 2-oxoisovalerate dehydrogenase E1 component subunit alpha: pdhA; 2-oxoisovalerate dehydrogenase E1 component subunit beta: GCM10017668_35770, GCM10017668_35920.
* [Dihydrolipoyllysine-residue succinyltransferase] S-succinyldihydrolipoyllysine => Succinyl-CoA + Enzyme N6-(dihydrolipoyl)lysine. Succinyl-CoA + Enzyme N6-(dihydrolipoyl)lysine <=> CoA + [Dihydrolipoyllysine-residue succinyltransferase] S-succinyldihydrolipoyllysine (R02570, EC 2.3.1.61). Catalysed by multifunctional 2-oxoglutarate metabolism enzyme: kgd.

[Modules complete in this genome]
* Glycine cleavage system (M00621)
* Pyruvate oxidation, pyruvate => acetyl-CoA (M00307)
* Lipoic acid biosynthesis, plants and bacteria, octanoyl-ACP => dihydrolipoyl-E2/H (M00881)
